Pathway: Human papillomavirus infection - Cricetulus griseus (Chinese hamster) (part 1 of 2)
KEGG pathway cge05165
Organism: Cricetulus griseus (Chinese hamster) (Eukaryotes > Animals > Mammals > Rodents)
Derived from the reference map by orthology, which does not show that the pathway is active here.
Class: Human Diseases > Infectious disease: viral

Human papillomavirus (HPV) is a non-enveloped, double-stranded DNA virus. HPV infect mucoal and cutaneous epithelium resulting in several types of pathologies, most notably, cervical cancer. All types of HPV share a common genomic structure and encode eight proteins: E1, E2, E4, E5, E6, and E7 (early) and L1 and L2 (late). It has been demonstrated that E1 and E2 are involved in viral transcription and replication. The functions of the E4 protein is not yet fully understood. E5, E6, and E7 act as oncoproteins. E5 inhibits the V-ATPase, prolonging EGFR signaling and thereby promoting cell proliferation. The expression of E6 and E7 not only inhibits the tumor suppressors p53 and Rb, but also alters additional signalling pathways. Among these pathways, PI3K/Akt signalling cascade plays a very important role in HPV-induced carcinogenesis. The L1 and L2 proteins form icosahedral capsids for progeny virion generation.

Interactions and regulation (reference wiring, genes placed by orthology)
- Key: -> activation, -| inhibition, => induced expression, =| repressed expression, --- binding, -+- dissociation, ..> indirect effect, -/- lost interaction, ... state change.
- Wnt1 group (Wnt1, Wnt2b, Wnt2, Wnt3a, Wnt4, Wnt5a, Wnt5b, Wnt6, Wnt7a, Wnt7b, Wnt8b, Wnt8a, Wnt9b, Wnt9a, Wnt10a, Wnt10b, Wnt11, Wnt16, 100774849 [WNT3]) -> Fzd7 group (Fzd7, Fzd1, Fzd2, Fzd3, Fzd4, Fzd5, Fzd6, Fzd10, Fzd9, 113834637 [FZD5_8])
- Fzd7 group -> Dvl1/Dvl2/Dvl3
- Dvl1/Dvl2/Dvl3 -| Gsk3b
- the complex of Gsk3b + Axin1/Axin2 + Apc/Apc2 -| Ctnnb1
- the complex of Pard6a/Pard6b + Prkci/100756860 [PRKCZ] + Cdc42 + Pard3 --- the complex of Magi1 + Pten
- Ube3a -| the complex of Crb3 + Patj + Pals1; the complex of Magi1 + Pten; the complex of Scrib + Dlg1/Dlg3/107977363 [DLG2] + Llgl2/Llgl1
- Tlr3 -> Ticam1
- Ticam1 -> Traf3
- Traf3 -> the complex of Ikbke + 100770091 [TBK1]
- the complex of Ikbke + 100770091 [TBK1] -> Irf3
- Irf3 => Ifnb1
- Ube3a -> Ctnnb1
- Ctnnb1 --- Tert
- Tert --- Tcf7/Tcf7l1/Tcf7l2
- Ep300/100770451 [EP300] -> Tp53
- Tada3 -> Tp53
- Vwf group (Vwf, Thbs1, Thbs3, Comp, Thbs2, Thbs4, Fn1, Col1a1, Col1a2, Col2a1, Col4a2, Col4a1, Col4a3, Col6a5, Col6a2, Col6a1, Col6a6, Col9a1, Col9a2, Col9a3, Lama1, Lama3, Lama5, Lama4, Lamb1, Lamb2, Lamb3, Lamc1, Lamc2, Lamc3, Chad, Reln, Spp1, Vtn, Tnc, Tnn, Tnr, Ibsp, 100772869 [COL4A], 100772575 [COL4A], 100756006 [COL4A], 100770413 [COL6A], 103164567 [COL6A], 100771923 [LAMA1_2], 100767397 [TN]) -> the complex of Itga1 group (Itga1, Itga2, Itga2b, Itga3, Itga4, Itga5, Itga6, Itga7, Itga8, Itga9, Itga10, Itga11, Itgav) + Itgb1 group (Itgb1, Itgb3, Itgb4, Itgb5, Itgb6, Itgb7, Itgb8) + Ptk2
- Tnf -> Tnfrsf1a
- Faslg -> Fas
- Fas -> Fadd
- Fadd -> Casp8
- Casp8 -> Casp3
- Tradd -> Fadd
- Ptk2 -> Pxn
- Pten -| Phosphatidylinositol-3,4,5-trisphosphate
- Phosphatidylinositol-3,4,5-trisphosphate -> Akt2/Akt3/Akt1
- Akt2/Akt3/Akt1 -| the complex of Tsc1 + Tsc2; Foxo1
- Akt2/Akt3/Akt1 -| Bad; Gsk3b (phosphorylation)
- Akt2/Akt3/Akt1 -> Ikbkg/Chuk/Ikbkb; Mdm2 (phosphorylation)
- Akt2/Akt3/Akt1 -> Vegfa (indirect effect)
- the complex of Tsc1 + Tsc2 -| Rheb
- Rheb -> Mtor
- Mtor -> Rps6kb1/Rps6kb2 (phosphorylation)
- Mtor -| Eif4ebp1 (phosphorylation)
- Ikbkg/Chuk/Ikbkb -> Nfkb1/Rela (indirect effect)
- Gsk3b -| Ccnd1 (phosphorylation)
- Foxo1 => Cdkn1b; Cdkn1a
- Cdkn1a -| the complex of Cdk2 + Ccne2/Ccne1
- the complex of Cdk2 + Ccne2/Ccne1 -> Rb1/Rbl1/Rbl2
- Rb1/Rbl1/Rbl2 -+- E2f1
- E2f1 => Ccna2/Ccna1; Ccne2/Ccne1
- Cdkn1b -| the complex of Cdk4/Cdk6 + Ccnd1/Ccnd2/Ccnd3; the complex of Cdk2 + Ccne2/Ccne1
- the complex of Cdk4/Cdk6 + Ccnd1/Ccnd2/Ccnd3 -> Rb1/Rbl1/Rbl2
- Mdm2 -| Tp53
- Ube3a -| the complex of Tsc1 + Tsc2 (phosphorylation)
- Ppp2cb group (Ppp2cb, Ppp2ca, Ppp2r1b, Ppp2r1a, Ppp2r2c, Ppp2r2a, Ppp2r2b, Ppp2r3c, Ppp2r3a, Ppp2r5a, Ppp2r5d, Ppp2r5b, Ppp2r5e, Ppp2r5c, 103164195 [PPP2C], 100774343 [PPP2R2], 113837435 [PPP2R3], 100759774 [PPP2R3], 100753076 [PPP2R5]) -| Akt2/Akt3/Akt1
- Ube3a -| Tp53
- Tp53 => Cdkn1b; Cdkn1a
- Psmc1 -> Rb1/Rbl1/Rbl2
- Pdgfrb -> Pik3ca group (Pik3ca, Pik3cd, Pik3cb, Pik3r2, Pik3r1, 100774067 [PIK3R1_2_3]); Grb2
- Pik3ca group -> Phosphatidylinositol-3,4,5-trisphosphate
- Grb2 -> Sos1/Sos2
- Sos1/Sos2 -> Hras group (Hras, Kras, Nras, 113839127 [KRAS], 113837935 [KRAS], 113837956 [KRAS], 113838653 [KRAS], 113838692 [KRAS], 113838722 [KRAS], 113838818 [KRAS], 113837633 [KRAS], 113838146 [KRAS], 113838876 [KRAS], 113838228 [KRAS], 113839011 [KRAS], 100771078 [KRAS], 113837960 [KRAS], 113838098 [KRAS], 113838326 [KRAS], 113838417 [KRAS], 113838488 [KRAS], 113838583 [KRAS], 113838676 [KRAS], 113838679 [KRAS], 113838746 [KRAS], 113838796 [KRAS], 113838871 [KRAS], 113838872 [KRAS], 113838892 [KRAS], 113838898 [KRAS], 113838914 [KRAS], 113838921 [KRAS], 113838942 [KRAS], 113838943 [KRAS], 113839007 [KRAS], 118239746 [KRAS], 118239767 [KRAS], 118239768 [KRAS], 118239770 [KRAS], 118239801 [KRAS], 118239825 [KRAS])
- Hras group -> Raf1
- Raf1 -> Map2k1 group (Map2k1, Map2k2, 113835540 [MAP2K1], 103158537 [MAP2K1]) (phosphorylation)
- Map2k1 group -> Mapk1/Mapk3 (phosphorylation)
- Egf -> Egfr
- Egfr -> Grb2
- Egfr => Ptgs2
- Egfr -> Pik3ca group (indirect effect)
- Ptgs2 -> Prostaglandin E2
- Atp6v1a group (Atp6v1a, Atp6v1b2, Atp6v1b1, Atp6v1c2, Atp6v1c1, Atp6v1d, Atp6v1e2, Atp6v1e1, Atp6v1f, Atp6v1g1, Atp6v1g2, Atp6v1g3, Atp6v1h, Atp6v0a4, Tcirg1, Atp6v0a2, Atp6v0a1, Atp6v0d2, Atp6v0d1, Atp6v0e1, Atp6v0c, Atp6v0b, Atp6ap1, 118239696 [ATPeV1F]) -| Egfr
- Ube3a -| Nfx1
- Nfx1 =| Tert
- the complex of Hdac2/Hdac1/100761556 [HDAC1_2] + Chd4 -| Irf1
- Irf1 => Ifnb1
- Prostaglandin E2 -> Ptger4
- Ptger4 -> Gnas/103158534 [GNAS]
- Gnas/103158534 [GNAS] -> 3',5'-Cyclic AMP (indirect effect)
- 3',5'-Cyclic AMP -> Prkaca/Prkacb
- Prkaca/Prkacb -> Creb1 group (Creb1, Creb3l1, Creb3l2, Creb3l4, Creb3l3, Creb3, Creb5)
- Prkaca/Prkacb -| Bax (phosphorylation)
- Creb1 group => Ptger4
- Ifnb1 group (Ifnb1, 100760028 [IFNA], 100760616 [IFNA], 100760323 [IFNA], 100762064 [IFNA], 100762655 [IFNA], 100763520 [IFNA], 100765269 [IFNA], 100765849 [IFNA], 100766144 [IFNA], 100766726 [IFNA], 100759741 [IFNA], 100750635 [IFNA], 100750928 [IFNA], 100751221 [IFNA], 100769352 [IFNA], 100769640 [IFNA]) -> the complex of Ifnar1 + 100768006 [IFNAR2]
- the complex of Ifnar1 + 100768006 [IFNAR2] -> Stat2
- the complex of Ifnar1 + 100768006 [IFNAR2] --- Jak1; Tyk2
- Stat2 --- Stat1
- Stat1 --- Stat2
- Irf9 --- the complex of Stat1 + Stat2
- the complex of Stat1 + Stat2 => Eif2ak2; Oasl/100774966 [OASL]; 100762031 [MX]/100764653 [MX]; Isg15
- Jag1 -> Notch1 group (Notch1, Notch2, Notch3, Notch4)
- Lfng/Mfng/Rfng -| Notch1 group
- the complex of Nfx1 + Psen1 => Notch1 group (indirect effect)
- the complex of Notch1 group + Rbpj/Rbpjl + Maml3/Maml2/100768930 [MAML] => Hes1 group (Hes1, Hes2, Hes6, Hes3, 113836790 [HES2_6_7], 113833739 [HES5]); Hey1/Heyl/Hey2

Genes
- Wnt1 (100766046): proto-oncogene Wnt-1 [K03209]
- Wnt2b (100761413): protein Wnt-2b [K00182]
- Wnt2 (100752722): protein Wnt-2 [K00182]
- Wnt3a (100764164): protein Wnt-3a isoform X2 [K00312]
- 100774849: proto-oncogene Wnt-3 isoform X2 [K00312]
- Wnt4 (100769003): protein Wnt-4 isoform X3 [K00408]
- Wnt5a (100753089): protein Wnt-5a [K00444]
- Wnt5b (100753017): protein Wnt-5b isoform X2 [K00444]
- Wnt6 (100751289): protein Wnt-6 isoform X2 [K00445]
- Wnt7a (100772978): protein Wnt-7a isoform X2 [K00572]
- Wnt7b (100755799): protein Wnt-7b isoform X1 [K00572]
- Wnt8b (100775075): protein Wnt-8b [K00714]
- Wnt8a (100752907): protein Wnt-8a isoform X2 [K00714]
- Wnt9b (100766088): protein Wnt-9b isoform X2 [K01064]
- Wnt9a (100764466): protein Wnt-9a isoform X2 [K01064]
- Wnt10a (100770174): protein Wnt-10a [K01357]
- Wnt10b (100766340): protein Wnt-10b [K01357]
- Wnt11 (100774690): protein Wnt-11 isoform X1 [K01384]
- Wnt16 (100764115): protein Wnt-16 [K01558]
- Fzd7 (100766658): frizzled-7 isoform X2 [K02432]
- Fzd1 (100770917): frizzled-1 isoform X2 [K02432]
- Fzd2 (100763109): frizzled-2 isoform X2 [K02235]
- Fzd3 (100751712): frizzled-3 isoform X1 [K02329]
- Fzd4 (100756296): frizzled-4 [K02354]
- Fzd5 (100762351): frizzled-5 isoform X2 [K02375]
- 113834637: frizzled-8 [K02375]
- Fzd6 (100774509): frizzled-6 isoform X2 [K02376]
- Fzd10 (100755785): frizzled-10 isoform X2 [K02842]
- Fzd9 (100761155): frizzled-9 isoform X2 [K02842]
- Dvl1 (100770288): segment polarity protein dishevelled homolog DVL-1 isoform X4 [K02353]
- Dvl2 (100762587): segment polarity protein dishevelled homolog DVL-2 isoform X2 [K02353]
- Dvl3 (100773535): segment polarity protein dishevelled homolog DVL-3 isoform X2 [K02353]
- Gsk3b (100760865): glycogen synthase kinase-3 beta isoform X7 [K03083; EC 2.7.11.26]
- Axin1 (100758169): axin-1 isoform X1 [K02157]
- Axin2 (100750382): axin-2 [K04385]
- Apc (100750563): adenomatous polyposis coli protein isoform X2 [K02085]
- Apc2 (100767273): adenomatous polyposis coli protein 2 isoform X2 [K02085]
- Ctnnb1 (100773307): catenin beta-1 [K02105]
- Csnk1a1 (100758298): casein kinase I isoform X6 [K08957; EC 2.7.11.1]
- Tert (100774541): telomerase reverse transcriptase isoform X4 [K11126; EC 2.7.7.49]
- Tcf7 (100757390): transcription factor 7 isoform X2 [K02620]
- Tcf7l1 (100753225): transcription factor 7-like 1 isoform X2 [K04490]
- Tcf7l2 (100758400): transcription factor 7-like 2 isoform X33 [K04491]
- Ube3a (100772382): ubiquitin-protein ligase E3A isoform X1 [K10587; EC 2.3.2.26]
- Tlr3 (100750454): toll-like receptor 3 [K05401]
- Ticam1 (100769672): TIR domain-containing adapter molecule 1 [K05842]
- Traf3 (100756323): TNF receptor-associated factor 3 isoform X1 [K03174]
- Ikbke (100761646): inhibitor of nuclear factor kappa-B kinase subunit epsilon isoform X11 [K07211; EC 2.7.11.10]
- 100770091: serine/threonine-protein kinase TBK1 isoform X3 [K05410; EC 2.7.11.10]
- Irf3 (100765676): interferon regulatory factor 3 isoform X1 [K05411]
- Ifnb1 (103160615): interferon beta [K05415]
- Ep300 (100762260): histone acetyltransferase p300 [K04498; EC 2.3.1.48]
- 100770451: histone lysine acetyltransferase CREBBP isoform X3 [K04498; EC 2.3.1.48]
- Tada3 (100755727): transcriptional adapter 3 [K11315]
- Tp53 (100682525): cellular tumor antigen p53 [K04451]
- Magi1 (100768378): membrane-associated guanylate kinase, WW and PDZ domain-containing protein 1 isoform X1 [K05631]
- Pten (100764294): phosphatidylinositol 3,4,5-trisphosphate 3-phosphatase and dual-specificity protein phosphatase PTEN isoform X3 [K01110; EC 3.1.3.16, 3.1.3.48, 3.1.3.67]
- Pard3 (100765823): partitioning defective 3 homolog isoform X20 [K04237]
- Pard6a (100763804): partitioning defective 6 homolog alpha isoform X1 [K06093]
- Pard6b (100761364): partitioning defective 6 homolog beta isoform X2 [K06093]
- Prkci (100765819): protein kinase C iota type isoform X1 [K06069; EC 2.7.11.13]
- 100756860: protein kinase C zeta type isoform X2 [K18952; EC 2.7.11.13]
- Cdc42 (100765433): cell division control protein 42 homolog [K04393]
- Scrib (100758586): protein scribble homolog isoform X7 [K16175]
- Dlg1 (100774630): disks large homolog 1 isoform X1 [K12076]
- 107977363: disks large homolog 2 isoform X2 [K12075]
- Dlg3 (100770281): disks large homolog 3 isoform X5 [K21098]
- Llgl2 (100755620): LLGL scribble cell polarity complex component 2 [K06094]
- Llgl1 (100755918): lethal(2) giant larvae protein homolog 1 isoform X2 [K06094]
- Crb3 (100762804): protein crumbs homolog 3 [K06090]
- Patj (100755532): inaD-like protein isoform X3 [K06092]
- Pals1 (100762203): MAGUK p55 subfamily member 5 isoform X1 [K06091]
- Vwf (100750531): von Willebrand factor [K03900]
- Thbs1 (100760878): thrombospondin-1 isoform X1 [K16857]
- Thbs3 (100756924): thrombospondin-3 isoform X1 [K04659]
- Comp (100766091): cartilage oligomeric matrix protein isoform X2 [K04659]
- Thbs2 (100752022): thrombospondin-2 [K04659]
- Thbs4 (100762358): thrombospondin-4 isoform X2 [K04659]
- Fn1 (100751189): fibronectin isoform X1 [K05717]
- Col1a1 (100759814): collagen alpha-1(I) chain [K06236]
- Col1a2 (100766269): collagen alpha-2(I) chain isoform X2 [K06236]
- Col2a1 (100755037): collagen alpha-1(II) chain isoform X1 [K19719]
- Col4a2 (107976999): collagen alpha-2(IV) chain isoform X2 [K06237]
- Col4a1 (100757740): collagen alpha-1(IV) chain isoform X4 [K06237]
- Col4a3 (103158667): collagen alpha-3(IV) chain isoform X2 [K06237]
- 100772869: collagen alpha-6(IV) chain isoform X3 [K06237]
- 100772575: collagen alpha-5(IV) chain isoform X2 [K06237]
- 100756006: collagen alpha-4(IV) chain isoform X2 [K06237]
- Col6a5 (100770126): collagen alpha-5(VI) chain isoform X2 [K06238]
- Col6a2 (100754390): collagen alpha-2(VI) chain isoform X1 [K06238]
- Col6a1 (100755078): collagen alpha-1(VI) chain [K06238]
- Col6a6 (100769833): collagen alpha-6(VI) chain [K06238]
- 100770413: collagen alpha-4(VI) chain isoform X2 [K06238]
- 103164567: collagen alpha-3(VI) chain isoform X2 [K06238]
- Col9a1 (100755811): collagen alpha-1(IX) chain isoform X2 [K08131]
- Col9a2 (100753027): collagen alpha-2(IX) chain [K08131]
- Col9a3 (100757317): collagen alpha-3(IX) chain [K08131]
- 100771923: laminin subunit alpha-2 isoform X3 [K05637]
- Lama1 (100765555): laminin subunit alpha-1 isoform X2 [K05637]
- Lama3 (100755004): laminin subunit alpha-3 isoform X3 [K06240]
- Lama5 (100755091): laminin subunit alpha-5 [K06240]
- Lama4 (100757321): laminin subunit alpha-4 isoform X1 [K06241]
- Lamb1 (100757343): laminin subunit beta-1 isoform X1 [K05636]
- Lamb2 (100762566): laminin subunit beta-2 isoform X1 [K06243]
- Lamb3 (100763082): laminin subunit beta-3 [K06244]
- Lamc1 (100761564): laminin subunit gamma-1 isoform X2 [K05635]
- Lamc2 (100765048): laminin subunit gamma-2 isoform X2 [K06246]
- Lamc3 (100751974): laminin subunit gamma-3 isoform X2 [K06247]
- Chad (100758456): chondroadherin [K06248]
- Reln (100758172): reelin isoform X3 [K06249; EC 3.4.21.-]
- Spp1 (100769547): osteopontin isoform X2 [K06250]
- Vtn (100767624): vitronectin [K06251]
- 100767397: tenascin-X isoform X2 [K06252]
- Tnc (100754133): tenascin isoform X1 [K06252]
- Tnn (100753104): tenascin-N [K06252]
- Tnr (100753701): tenascin-R isoform X1 [K06252]
- Ibsp (100752803): bone sialoprotein 2 isoform X2 [K06253]
- Itga1 (100750393): integrin alpha-1 [K06480]
- Itga2 (100774579): integrin alpha-2 isoform X2 [K06481]
- Itga2b (100762814): integrin alpha-IIb isoform X2 [K06476]
- Itga3 (100758471): integrin alpha-3 isoform X1 [K06482]
- Itga4 (100762323): integrin alpha-4 [K06483]
- Itga5 (100768174): integrin alpha-5 isoform X2 [K06484]
- Itga6 (100769534): integrin alpha-6 isoform X1 [K06485]
- Itga7 (100773038): integrin alpha-7 isoform X1 [K06583]
- Itga8 (100769007): integrin alpha-8 isoform X1 [K06584]
- Itga9 (100754465): integrin alpha-9 isoform X2 [K06585]
- Itga10 (100754198): integrin alpha-10 isoform X1 [K06586]
- Itga11 (100761554): integrin alpha-11 [K06587]
- Itgav (100752313): integrin alpha-V isoform X2 [K06487]
- Itgb1 (100763033): integrin beta-1 isoform X2 [K05719]
- Itgb3 (100775048): integrin beta-3 isoform X2 [K06493]
- Itgb4 (100756849): integrin beta-4 isoform X2 [K06525]
- Itgb5 (100765378): integrin beta-5 isoform X3 [K06588]
- Itgb6 (100768511): integrin beta-6 [K06589]
- Itgb7 (100770075): integrin beta-7 [K06590]
- Itgb8 (100769713): integrin beta-8 [K06591]
- Ptk2 (100759464): focal adhesion kinase 1 isoform X5 [K05725; EC 2.7.10.2]
- Pxn (100760740): paxillin isoform X1 [K05760]
- Tnf (100764780): tumor necrosis factor isoform X1 [K03156]
- Tnfrsf1a (100765017): tumor necrosis factor receptor superfamily member 1A isoform X2 [K03158]
- Tradd (100758679): tumor necrosis factor receptor type 1-associated DEATH domain protein [K03171]
- Faslg (100773293): tumor necrosis factor ligand superfamily member 6 isoform X1 [K04389]
- Fas (100762537): tumor necrosis factor receptor superfamily member 6 isoform X1 [K04390]
- Fadd (100774599): FAS-associated death domain protein isoform X1 [K02373]
- Casp8 (100689369): caspase-8 [K04398; EC 3.4.22.61]
- Casp3 (100689061): caspase-3 [K02187; EC 3.4.22.56]
- Nherf1 (100689081): Na(+)/H(+) exchange regulatory cofactor NHE-RF1 [K13365]
- Ppp2cb (100757400): serine/threonine-protein phosphatase 2A catalytic subunit beta isoform isoform X2 [K04382; EC 3.1.3.16]
- 103164195: serine/threonine-protein phosphatase 2A catalytic subunit alpha isoform isoform X2 [K04382; EC 3.1.3.16]
- Ppp2ca (118237628): serine/threonine-protein phosphatase 2A catalytic subunit alpha isoform isoform X2 [K04382; EC 3.1.3.16]
- Ppp2r1b (100771272): serine/threonine-protein phosphatase 2A 65 kDa regulatory subunit A beta isoform isoform X2 [K03456]
- Ppp2r1a (100773447): serine/threonine-protein phosphatase 2A 65 kDa regulatory subunit A alpha isoform isoform X2 [K03456]
- Ppp2r2c (100750924): protein phosphatase 2, regulatory subunit B, gamma isoform X2 [K04354]
- Ppp2r2a (100758873): serine/threonine-protein phosphatase 2A 55 kDa regulatory subunit B alpha isoform isoform X2 [K04354]
- 100774343: serine/threonine-protein phosphatase 2A 55 kDa regulatory subunit B delta isoform isoform X5 [K04354]
- Ppp2r2b (100763205): serine/threonine-protein phosphatase 2A 55 kDa regulatory subunit B beta isoform isoform X3 [K04354]
- Ppp2r3c (100752573): serine/threonine-protein phosphatase 2A regulatory subunit B'' subunit gamma isoform X1 [K11583]
- Ppp2r3a (100760513): serine/threonine-protein phosphatase 2A regulatory subunit B'' subunit alpha isoform X1 [K11583]
- 113837435: serine/threonine-protein phosphatase 2A regulatory subunit B'' subunit delta-like isoform X1 [K11583]
- 100759774: LOW QUALITY PROTEIN: serine/threonine-protein phosphatase 2A regulatory subunit B'' subunit gamma-like [K11583]
- Ppp2r5a (100764403): serine/threonine-protein phosphatase 2A 56 kDa regulatory subunit alpha isoform isoform X4 [K11584]
- Ppp2r5d (100769874): serine/threonine-protein phosphatase 2A 56 kDa regulatory subunit delta isoform [K11584]
- Ppp2r5b (100758888): serine/threonine-protein phosphatase 2A 56 kDa regulatory subunit beta isoform [K11584]
- Ppp2r5e (100762509): serine/threonine-protein phosphatase 2A 56 kDa regulatory subunit epsilon isoform isoform X1 [K11584]
- Ppp2r5c (100754775): serine/threonine-protein phosphatase 2A 56 kDa regulatory subunit gamma isoform isoform X7 [K11584]
- 100753076: LOW QUALITY PROTEIN: serine/threonine-protein phosphatase 2A 56 kDa regulatory subunit gamma isoform-like [K11584]
- Tsc1 (100767621): hamartin isoform X1 [K07206]
- Tsc2 (100755849): tuberin isoform X1 [K07207]
